A KEGG organism pathway
Organism: Streptococcus gwangjuensis (Prokaryotes > Bacteria > Bacilli > Streptococcus)
Derived from the reference map by orthology, which does not show that the pathway is active here.

Reactions:
* 1-Hydroxymethylnaphthalene => 1-Naphthaldehyde. 1-Hydroxymethylnaphthalene + NAD+ <=> 1-Naphthaldehyde + NADH + H+ (R06917, EC 1.1.1.1). Catalysed by acetaldehyde dehydrogenase / alcohol dehydrogenase: D7D53_08255; alcohol dehydrogenase, propanol-preferring: adhP (D7D53_07830).
* (2-Naphthyl)methanol => 2-Naphthaldehyde. (2-Naphthyl)methanol + NAD+ <=> 2-Naphthaldehyde + NADH + H+ (R06927, EC 1.1.1.1). Catalysed by acetaldehyde dehydrogenase / alcohol dehydrogenase: D7D53_08255; alcohol dehydrogenase, propanol-preferring: adhP.

The pathway described above: Naphthalene degradation - Streptococcus gwangjuensis
KEGG pathway sgw00626
Class: Metabolism > Xenobiotics biodegradation and metabolism
